A KEGG organism pathway
Organism: Novosphingobium aromaticivorans (Prokaryotes > Bacteria > Alphaproteobacteria > Novosphingobium)
Genes are placed on KEGG's reference pathway by orthology. The organism may not use every step.

## Reaction sequence 1
Step 1: 5-Phospho-alpha-D-ribose 1-diphosphate + L-Glutamine => 5-Phosphoribosylamine. 5-Phosphoribosylamine + Diphosphate + L-Glutamate <=> L-Glutamine + 5-Phospho-alpha-D-ribose 1-diphosphate + H2O (R01072, EC 2.4.2.14). Catalysed by amidophosphoribosyltransferase: Saro_1763.
Step 2: 5-Phosphoribosylamine => 5'-Phosphoribosylglycinamide. ATP + 5-Phosphoribosylamine + Glycine <=> ADP + Orthophosphate + 5'-Phosphoribosylglycinamide (R04144, EC 6.3.4.13). Catalysed by phosphoribosylamine---glycine ligase: Saro_0172.
Step 3: 5'-Phosphoribosylglycinamide => 5'-Phosphoribosyl-N-formylglycinamide. 10-Formyltetrahydrofolate + 5'-Phosphoribosylglycinamide <=> Tetrahydrofolate + 5'-Phosphoribosyl-N-formylglycinamide (R04325, EC 2.1.2.2). Catalysed by phosphoribosylglycinamide formyltransferase 1: Saro_0898.
Step 4: 5'-Phosphoribosyl-N-formylglycinamide => 2-(Formamido)-N1-(5'-phosphoribosyl)acetamidine. ATP + 5'-Phosphoribosyl-N-formylglycinamide + L-Glutamine + H2O <=> ADP + Orthophosphate + 2-(Formamido)-N1-(5'-phosphoribosyl)acetamidine + L-Glutamate (R04463, EC 6.3.5.3). Catalysed by phosphoribosylformylglycinamidine synthase subunit PurS: Saro_1033; phosphoribosylformylglycinamidine synthase subunit PurQ / glutaminase: Saro_1032; phosphoribosylformylglycinamidine synthase subunit PurL: Saro_2256.
Step 5: 2-(Formamido)-N1-(5'-phosphoribosyl)acetamidine => Aminoimidazole ribotide. ATP + 2-(Formamido)-N1-(5'-phosphoribosyl)acetamidine <=> ADP + Orthophosphate + Aminoimidazole ribotide (R04208, EC 6.3.3.1). Catalysed by phosphoribosylformylglycinamidine cyclo-ligase: Saro_0899.
Step 6: Aminoimidazole ribotide => 5-Carboxyamino-1-(5-phospho-D-ribosyl)imidazole. ATP + Aminoimidazole ribotide + HCO3- <=> ADP + Orthophosphate + 5-Carboxyamino-1-(5-phospho-D-ribosyl)imidazole (R07404, EC 6.3.4.18). Catalysed by 5-(carboxyamino)imidazole ribonucleotide synthase: Saro_3263.
Step 7: 5-Carboxyamino-1-(5-phospho-D-ribosyl)imidazole <=> 1-(5-Phospho-D-ribosyl)-5-amino-4-imidazolecarboxylate (R07405, EC 5.4.99.18). Catalysed by 5-(carboxyamino)imidazole ribonucleotide mutase: Saro_3264.
Step 8: 1-(5-Phospho-D-ribosyl)-5-amino-4-imidazolecarboxylate <=> 1-(5'-Phosphoribosyl)-5-amino-4-(N-succinocarboxamide)-imidazole. ATP + 1-(5-Phospho-D-ribosyl)-5-amino-4-imidazolecarboxylate + L-Aspartate <=> ADP + Orthophosphate + 1-(5'-Phosphoribosyl)-5-amino-4-(N-succinocarboxamide)-imidazole (R04591, EC 6.3.2.6). Catalysed by phosphoribosylaminoimidazole-succinocarboxamide synthase: Saro_1041.
Step 9: 1-(5'-Phosphoribosyl)-5-amino-4-(N-succinocarboxamide)-imidazole <=> 1-(5'-Phosphoribosyl)-5-amino-4-imidazolecarboxamide. 1-(5'-Phosphoribosyl)-5-amino-4-(N-succinocarboxamide)-imidazole <=> Fumarate + 1-(5'-Phosphoribosyl)-5-amino-4-imidazolecarboxamide (R04559, EC 4.3.2.2). Catalysed by adenylosuccinate lyase: Saro_1309.
Step 10: 1-(5'-Phosphoribosyl)-5-amino-4-imidazolecarboxamide => 1-(5'-Phosphoribosyl)-5-formamido-4-imidazolecarboxamide. 10-Formyltetrahydrofolate + 1-(5'-Phosphoribosyl)-5-amino-4-imidazolecarboxamide <=> Tetrahydrofolate + 1-(5'-Phosphoribosyl)-5-formamido-4-imidazolecarboxamide (R04560, EC 2.1.2.3). Catalysed by phosphoribosylaminoimidazolecarboxamide formyltransferase / IMP cyclohydrolase: Saro_0106.
Step 11: 1-(5'-Phosphoribosyl)-5-formamido-4-imidazolecarboxamide <=> IMP. IMP + H2O <=> 1-(5'-Phosphoribosyl)-5-formamido-4-imidazolecarboxamide (R01127, EC 3.5.4.10). Catalysed by phosphoribosylaminoimidazolecarboxamide formyltransferase / IMP cyclohydrolase: Saro_0106.

## Reaction sequence 2
Step 1: IMP => Xanthosine 5'-phosphate. IMP + NAD+ + H2O <=> Xanthosine 5'-phosphate + NADH + H+ (R01130, EC 1.1.1.205). Catalysed by IMP dehydrogenase: Saro_1752.
Step 2: Xanthosine 5'-phosphate => GMP. ATP + Xanthosine 5'-phosphate + Ammonia <=> AMP + Diphosphate + GMP (R01230, EC 6.3.5.2). Catalysed by GMP synthase (glutamine-hydrolysing): Saro_0550, Saro_2974, Saro_2606. Alternatively: ATP + Xanthosine 5'-phosphate + L-Glutamine + H2O <=> AMP + Diphosphate + GMP + L-Glutamate (R01231, EC 6.3.5.2). Catalysed by GMP synthase (glutamine-hydrolysing): Saro_0550, Saro_2974, Saro_2606.
Step 3: GMP <=> GDP. ATP + GMP <=> ADP + GDP (R00332, EC 2.7.4.8). Catalysed by guanylate kinase: Saro_1003.
Step 4: GDP <=> GTP. ATP + GDP <=> ADP + GTP (R00330, EC 2.7.4.6). Catalysed by nucleoside-diphosphate kinase: Saro_0894.

## Reaction sequence 3
Step 1: IMP => N6-(1,2-Dicarboxyethyl)-AMP. GTP + IMP + L-Aspartate <=> GDP + Orthophosphate + N6-(1,2-Dicarboxyethyl)-AMP (R01135, EC 6.3.4.4). Catalysed by adenylosuccinate synthase: Saro_2683.
Step 2: N6-(1,2-Dicarboxyethyl)-AMP => AMP. N6-(1,2-Dicarboxyethyl)-AMP <=> Fumarate + AMP (R01083, EC 4.3.2.2). Catalysed by adenylosuccinate lyase: Saro_1309.
Step 3: AMP <=> ADP. ATP + AMP <=> 2 ADP (R00127, EC 2.7.4.3). Catalysed by adenylate kinase: Saro_1270.
Step 4: ADP <=> ATP. ATP + NDP <=> ADP + Nucleoside triphosphate (R00331, EC 2.7.4.6). Catalysed by nucleoside-diphosphate kinase: Saro_0894.

## Reaction sequence 4
Step 1: ADP => dADP. dADP + Thioredoxin disulfide + H2O <=> Thioredoxin + ADP (R02017, EC 1.17.4.1). Catalysed by ribonucleoside-diphosphate reductase alpha chain: Saro_0274; ribonucleoside-diphosphate reductase beta chain: Saro_0271.
Step 2: dADP <=> dATP. ATP + dADP <=> ADP + dATP (R01137, EC 2.7.4.6). Catalysed by nucleoside-diphosphate kinase: Saro_0894.
Step 3: New starting compound: GDP => dGDP. dGDP + Thioredoxin disulfide + H2O <=> GDP + Thioredoxin (R02019, EC 1.17.4.1). Catalysed by ribonucleoside-diphosphate reductase alpha chain: Saro_0274; ribonucleoside-diphosphate reductase beta chain: Saro_0271.
Step 4: dGDP <=> dGTP. ATP + dGDP <=> ADP + dGTP (R01857, EC 2.7.4.6). Catalysed by nucleoside-diphosphate kinase: Saro_0894.
Step 5: New starting compound: CDP => dCDP. dCDP + Thioredoxin disulfide + H2O <=> Thioredoxin + CDP (R02024, EC 1.17.4.1). Catalysed by ribonucleoside-diphosphate reductase alpha chain: Saro_0274; ribonucleoside-diphosphate reductase beta chain: Saro_0271.
Step 6: dCDP => dCTP. ATP + dCDP <=> ADP + dCTP (R02326, EC 2.7.4.6). Catalysed by nucleoside-diphosphate kinase: Saro_0894.
Step 7: New starting compound: UDP => dUDP. dUDP + Thioredoxin disulfide + H2O <=> Thioredoxin + UDP (R02018, EC 1.17.4.1). Catalysed by ribonucleoside-diphosphate reductase alpha chain: Saro_0274; ribonucleoside-diphosphate reductase beta chain: Saro_0271.
Step 8: dUDP => dUTP. ATP + dUDP <=> ADP + dUTP (R02331, EC 2.7.4.6). Catalysed by nucleoside-diphosphate kinase: Saro_0894.

## Reaction sequence 5 (genes listed for only part of it)
Step 1: AMP => IMP. Reaction R00181. No gene is listed for this step.
Step 2: IMP => Inosine. IMP + H2O <=> Inosine + Orthophosphate (R01126, EC 3.1.3.5). Catalysed by 5'-nucleotidase: Saro_0559.
Step 3: From the substrate of step 1: AMP => Adenosine. AMP + H2O <=> Adenosine + Orthophosphate (R00183, EC 3.1.3.5). Catalysed by 5'-nucleotidase: Saro_0559.
Step 4: Adenosine => Inosine. Adenosine + H2O <=> Inosine + Ammonia (R01560, EC 3.5.4.4). Catalysed by purine-nucleoside/S-methyl-5'-thioadenosine phosphorylase / adenosine deaminase: Saro_3271.
Step 5: Inosine <=> Hypoxanthine. Inosine + Orthophosphate <=> Hypoxanthine + alpha-D-Ribose 1-phosphate (R01863, EC 2.4.2.1). Catalysed by purine-nucleoside/S-methyl-5'-thioadenosine phosphorylase / adenosine deaminase: Saro_3271.
Step 6: Hypoxanthine => Xanthine. Reaction R01768 or R01769. No gene is listed for this step.
Step 7: Xanthine => Urate. Reaction R02103 or R02107. No gene is listed for this step.

## Reaction sequence 6 (genes listed for only part of it)
Step 1: GMP => Guanosine. GMP + H2O <=> Guanosine + Orthophosphate (R01227, EC 3.1.3.5). Catalysed by 5'-nucleotidase: Saro_0559.
Step 2: Guanosine <=> Guanine. Guanosine + Orthophosphate <=> Guanine + alpha-D-Ribose 1-phosphate (R02147, EC 2.4.2.1). Catalysed by purine-nucleoside/S-methyl-5'-thioadenosine phosphorylase / adenosine deaminase: Saro_3271.
Step 3: Guanine => Xanthine. Reaction R01676. No gene is listed for this step.
Step 4: Xanthine => Urate. Reaction R02103 or R02107. No gene is listed for this step.

## Further reactions
D-Ribose 5-phosphate => 5-Phospho-alpha-D-ribose 1-diphosphate. ATP + D-Ribose 5-phosphate <=> AMP + 5-Phospho-alpha-D-ribose 1-diphosphate (R01049, EC 2.7.6.1). Catalysed by ribose-phosphate pyrophosphokinase: Saro_0971, Saro_3582.
1-(5'-Phosphoribosyl)-5-amino-4-imidazolecarboxamide <=> 5-Amino-4-imidazolecarboxyamide. 1-(5'-Phosphoribosyl)-5-amino-4-imidazolecarboxamide + Diphosphate <=> 5-Amino-4-imidazolecarboxyamide + 5-Phospho-alpha-D-ribose 1-diphosphate (R04378, EC 2.4.2.7). Catalysed by adenine phosphoribosyltransferase: Saro_0675.
AMP => Adenine. AMP + H2O <=> Adenine + D-Ribose 5-phosphate (R00182, EC 3.2.2.4). Catalysed by AMP nucleosidase: Saro_1413.
dAMP <=> dADP. ATP + dAMP <=> ADP + dADP (R01547, EC 2.7.4.3). Catalysed by adenylate kinase: Saro_1270.
dAMP <=> Deoxyadenosine. dAMP + H2O <=> Deoxyadenosine + Orthophosphate (R02088, EC 3.1.3.5). Catalysed by 5'-nucleotidase: Saro_0559.
AMP <=> Adenine. AMP + Diphosphate <=> Adenine + 5-Phospho-alpha-D-ribose 1-diphosphate (R00190, EC 2.4.2.7). Catalysed by adenine phosphoribosyltransferase: Saro_0675.
Adenosine <=> Adenine. Adenosine + Orthophosphate <=> Adenine + alpha-D-Ribose 1-phosphate (R01561, EC 2.4.2.1). Catalysed by purine-nucleoside/S-methyl-5'-thioadenosine phosphorylase / adenosine deaminase: Saro_3271.
Xanthosine 5'-phosphate => Xanthosine. Xanthosine 5'-phosphate + H2O <=> Xanthosine + Orthophosphate (R02719, EC 3.1.3.5). Catalysed by 5'-nucleotidase: Saro_0559.
ATP => AMP. ATP + H2O <=> AMP + Diphosphate (R00087, EC 3.6.1.9). Catalysed by nucleoside triphosphate diphosphatase: Saro_1933.
ATP => 3',5'-Cyclic AMP. ATP <=> 3',5'-Cyclic AMP + Diphosphate (R00089, EC 4.6.1.1). Catalysed by adenylate cyclase: Saro_2386.
3',5'-Cyclic AMP => AMP. 3',5'-Cyclic AMP + H2O <=> AMP (R00191, EC 3.1.4.53). Catalysed by 3',5'-cyclic-AMP phosphodiesterase: Saro_0298.
dGTP => dGMP. dGTP + H2O <=> dGMP + Diphosphate (R01855, EC 3.6.1.-). Catalysed by XTP/dITP diphosphohydrolase: Saro_2062.
dGMP <=> Deoxyguanosine. dGMP + H2O <=> Deoxyguanosine + Orthophosphate (R01968, EC 3.1.3.5). Catalysed by 5'-nucleotidase: Saro_0559.
dGMP <=> dGDP. ATP + dGMP <=> ADP + dGDP (R02090, EC 2.7.4.8). Catalysed by guanylate kinase: Saro_1003.
N6-Succino-2-amino-2'-deoxyadenylate => dZMP. N6-Succino-2-amino-2'-deoxyadenylate <=> dZMP + Fumarate (R12851, EC 4.3.2.2). Catalysed by adenylosuccinate lyase: Saro_1309.
dZMP => dZDP. dZMP + ATP <=> dZDP + ADP (R12852, EC 2.7.4.8). Catalysed by guanylate kinase: Saro_1003.
dZDP => dZTP. dZDP + ATP <=> dZTP + ADP (R12853, EC 2.7.4.6). Catalysed by nucleoside-diphosphate kinase: Saro_0894.
dGTP => Deoxyguanosine. dGTP + H2O <=> Deoxyguanosine + Triphosphate (R01856, EC 3.1.5.1). Catalysed by dGTPase: Saro_1848.
GTP => GMP. GTP + H2O <=> GMP + Diphosphate (R00426, EC 3.6.1.9). Catalysed by nucleoside triphosphate diphosphatase: Saro_1933.
GTP => Guanosine 3'-diphosphate 5'-triphosphate. ATP + GTP <=> AMP + Guanosine 3'-diphosphate 5'-triphosphate (R00429, EC 2.7.6.5). Catalysed by GTP diphosphokinase / guanosine-3',5'-bis(diphosphate) 3'-diphosphatase: Saro_2533.
Guanosine 3'-diphosphate 5'-triphosphate <=> Guanosine 3',5'-bis(diphosphate). Guanosine 3'-diphosphate 5'-triphosphate + H2O <=> Guanosine 3',5'-bis(diphosphate) + Orthophosphate (R03409, EC 3.6.1.11, 3.6.1.40). Catalysed by exopolyphosphatase / guanosine-5'-triphosphate,3'-diphosphate pyrophosphatase: Saro_0473.
Guanosine 3',5'-bis(diphosphate) <=> GDP. Guanosine 3',5'-bis(diphosphate) + H2O <=> GDP + Diphosphate (R00336, EC 3.1.7.2). Catalysed by GTP diphosphokinase / guanosine-3',5'-bis(diphosphate) 3'-diphosphatase: Saro_2533.
GTP => 3',5'-Cyclic GMP. GTP <=> 3',5'-Cyclic GMP + Diphosphate (R00434, EC 4.6.1.1). Catalysed by adenylate cyclase: Saro_2386.
IDP <=> ITP. ATP + IDP <=> ADP + ITP (R00722, EC 2.7.4.6). Catalysed by nucleoside-diphosphate kinase: Saro_0894.
ITP => IMP. ITP + H2O <=> IMP + Diphosphate (R00720, EC 3.6.1.66). Catalysed by XTP/dITP diphosphohydrolase: Saro_2062; nucleoside triphosphate diphosphatase: Saro_1933.
ADP-ribose => D-Ribose 5-phosphate. ADP-ribose + H2O <=> AMP + D-Ribose 5-phosphate (R01054, EC 3.6.1.13, 3.6.1.-). Catalysed by ADP-ribose diphosphatase: Saro_0876.
alpha-D-Ribose 1-phosphate <=> D-Ribose 5-phosphate (R01057, EC 5.4.2.2). Catalysed by phosphoglucomutase: Saro_1655.
XTP => Xanthosine 5'-phosphate. XTP + H2O <=> Xanthosine 5'-phosphate + Diphosphate (R02720, EC 3.6.1.66). Catalysed by XTP/dITP diphosphohydrolase: Saro_2062.
dIDP <=> dITP. ATP + dIDP <=> ADP + dITP (R03530, EC 2.7.4.6). Catalysed by nucleoside-diphosphate kinase: Saro_0894.
dITP => 2'-Deoxyinosine 5'-phosphate. dITP + H2O <=> 2'-Deoxyinosine 5'-phosphate + Diphosphate (R03531, EC 3.6.1.66). Catalysed by XTP/dITP diphosphohydrolase: Saro_2062.
Sulfate => Adenylyl sulfate. ATP + Sulfate <=> Diphosphate + Adenylyl sulfate (R00529, EC 2.7.7.4). Catalysed by bifunctional enzyme CysN/CysC: Saro_3253; sulfate adenylyltransferase subunit 2: Saro_3252.
Adenylyl sulfate => 3'-Phosphoadenylyl sulfate. ATP + Adenylyl sulfate <=> ADP + 3'-Phosphoadenylyl sulfate (R00509, EC 2.7.1.25). Catalysed by bifunctional enzyme CysN/CysC: Saro_3253.

This pathway is Purine metabolism - Novosphingobium aromaticivorans.
KEGG pathway nar00230
Class: Metabolism > Nucleotide metabolism

## Modules complete in this genome
De novo purine biosynthesis, PRPP + glutamine => IMP (M00048)
Adenine ribonucleotide biosynthesis, IMP => ADP,ATP (M00049)
Guanine ribonucleotide biosynthesis, IMP => GDP,GTP (M00050)
Deoxyribonucleotide biosynthesis, ADP/GDP/CDP/UDP => dATP/dGTP/dCTP/dUTP (M00053)
PRPP biosynthesis, ribose-5P => PRPP (M00005)
